Styrene degradation - Haloterrigena turkmenica
KEGG pathway htu00643
Organism: Haloterrigena turkmenica (Prokaryotes > Archaea > Methanobacteriota > Haloterrigena)
Derived from the reference map by orthology, which does not show that the pathway is active here.
Class: Metabolism > Xenobiotics biodegradation and metabolism

Reactions
- Acrylic acid => Propenoyl-CoA. Acetyl-CoA + Acrylic acid <=> Acetate + Propenoyl-CoA (R05509, EC 2.8.3.12). Catalysed by glutaconate CoA-transferase, subunit A: Htur_4180; glutaconate CoA-transferase, subunit B: Htur_4179.
- Acrylamide => Acrylic acid. Acrylic acid + Ammonia <=> Acrylamide + H2O (R05551, EC 3.5.1.4). Catalysed by amidase: Htur_4354.
- 3-Vinylcatechol => 2-Hydroxy-6-oxoocta-2,4,7-trienoate. 3-Vinylcatechol + Oxygen <=> 2-Hydroxy-6-oxoocta-2,4,7-trienoate (R05404, EC 1.13.11.2). Catalysed by catechol 2,3-dioxygenase: Htur_4217, Htur_3542.
- 2-Phenylacetamide => Phenylacetic acid. 2-Phenylacetamide + H2O <=> Phenylacetic acid + Ammonia (R02540, EC 3.5.1.4). Catalysed by amidase: Htur_4354.
